MapMan bin: Cell cycle organisation > mitosis and meiosis > sister chromatid separation > cohesin establishment
Species: Tripterygium wilfordii
Database: MapMan bin assignment (PLAZA 5.0)
Identifier: 13.3.4.3
Parent bin: Cell cycle organisation > mitosis and meiosis > sister chromatid separation
Child terms with annotated genes: Cell cycle organisation > mitosis and meiosis > sister chromatid separation > cohesin establishment > cohesin cofactor (WAPL) (3); Cell cycle organisation > mitosis and meiosis > sister chromatid separation > cohesin establishment > cohesin cofactor (PDS5) (11); Cell cycle organisation > mitosis and meiosis > sister chromatid separation > cohesin establishment > N-acetyltransferase cohesin cofactor (CTF7) (2)

Cell cycle organisation > mitosis and meiosis > sister chromatid separation > cohesin establishment > cohesin cofactor (WAPL) (3):
- TWI12G0412
- TWI12G0828
- TWI38G1173

Cell cycle organisation > mitosis and meiosis > sister chromatid separation > cohesin establishment > cohesin cofactor (PDS5) (11):
- TWI12G0853
- TWI18G1012
- TWI18G1124
- TWI18G1175
- TWI32G0001
- TWI34G0075
- TWI38G2314
- TWI53G0810
- TWI56G0829
- TWI63G0122
- TWI63G1562

Cell cycle organisation > mitosis and meiosis > sister chromatid separation > cohesin establishment > N-acetyltransferase cohesin cofactor (CTF7) (2):
- TWI74G1316
- TWI53G0607
